Motor proteins - Gorilla gorilla gorilla (western lowland gorilla)
KEGG pathway ggo04814
Organism: Gorilla gorilla gorilla (western lowland gorilla) (Eukaryotes > Animals > Mammals > Primates)
The steps and any description are KEGG's general ones. This genome's genes are matched to them by orthology.
Class: Cellular Processes > Cell motility

## Genes
- DCTN1 (101143176): dynactin subunit 1 isoform X7 [K04648]
- ACTG1 (101125802): actin, cytoplasmic 2 [K05692]
- ACTB (101127752): actin [K05692]
- 101152821: LOW QUALITY PROTEIN: actin-like [K05692]
- MYL1 (101127934): myosin light chain 1/3, skeletal muscle isoform isoform X2 [K05738]
- TNNC1 (101126723): troponin C, slow skeletal and cardiac muscles [K05865]
- 101128742: LOW QUALITY PROTEIN: tubulin alpha-1A chain [K07374]
- TUBA1C (101129375): tubulin alpha-1C chain [K07374]
- TUBA3E (101135000): tubulin alpha-3E chain [K07374]
- 101136583: tubulin alpha-3 chain [K07374]
- TUBA8 (101145095): tubulin alpha-8 chain isoform X1 [K07374]
- TUBA4A (101148853): tubulin alpha-4A chain [K07374]
- 101148972: tubulin alpha-1B chain [K07374]
- TUBAL3 (101149435): tubulin alpha chain-like 3 isoform X1 [K07374]
- 101150168: tubulin alpha-1A chain [K07374]
- 115933728: tubulin alpha-3 chain-like [K07374]
- 129526434: tubulin alpha-3 chain [K07374]
- 101125081: tubulin beta-2B chain [K07375]
- TUBB8 (101125238): tubulin beta-8 chain isoform X5 [K07375]
- TUBB (101129890): tubulin beta chain [K07375]
- 101131674: LOW QUALITY PROTEIN: melanocyte-stimulating hormone receptor [K07375]
- TUBB6 (101134220): tubulin beta-6 chain isoform X1 [K07375]
- TUBB1 (101135202): tubulin beta-1 chain isoform X2 [K07375]
- TUBB4A (101137576): tubulin beta-4A chain [K07375]
- TUBB4B (101142053): tubulin beta-4B chain [K07375]
- 101151578: tubulin beta chain-like [K07375]
- 101153430: tubulin beta-8 chain-like isoform X5 [K07375]
- 109025051: tubulin beta-8 chain isoform X1 [K07375]
- TUBB2A (109025561): tubulin beta-2A chain [K07375]
- 115935017: tubulin beta-1 chain-like [K07375]
- 115935411: tubulin beta-8 chain isoform X1 [K07375]
- 129523454: tubulin beta-8 chain-like isoform X4 [K07375]
- 129534300: tubulin beta chain-like [K07375]
- MYO3B (101136447): myosin-IIIb [K08834; EC 2.7.11.1]
- MYO3A (101142055): myosin-IIIa isoform X1 [K08834; EC 2.7.11.1]
- 101135754: tropomyosin 3 [K09290]
- 101145089: tropomyosin 3 [K09290]
- TPM3 (101150029): tropomyosin alpha-3 chain isoform X11 [K09290]
- 109025964: tropomyosin alpha-3 chain-like [K09290]
- MYL2 (101146701): myosin regulatory light chain 2, ventricular/cardiac muscle isoform [K10351]
- MYH11 (101127489): myosin-11 isoform X1 [K10352]
- MYH14 (101137114): myosin-14 isoform X1 [K10352]
- MYH9 (101148459): myosin-9 isoform X1 [K10352]
- MYH10 (101153220): myosin-10 isoform X1 [K10352]
- ACTA1 (101154134): actin, alpha skeletal muscle [K10354]
- MYO1A (101128550): unconventional myosin-Ia [K10356]
- MYO1B (101132367): unconventional myosin-Ib isoform X3 [K10356]
- MYO1H (101134186): unconventional myosin-Ih [K10356]
- MYO1F (101137106): unconventional myosin-If [K10356]
- MYO1E (101145403): unconventional myosin-Ie [K10356]
- MYO1D (101149724): unconventional myosin-Id isoform X1 [K10356]
- MYO1G (101153133): unconventional myosin-Ig [K10356]
- MYO1C (129527991): unconventional myosin-Ic isoform X1 [K10356]
- MYO5B (101125567): unconventional myosin-Vb isoform X1 [K10357]
- MYO5A (101145663): unconventional myosin-Va isoform X1 [K10357]
- MYO5C (101149001): unconventional myosin-Vc [K10357]
- MYO6 (101153730): unconventional myosin-VI isoform X1 [K10358]
- MYO7A (101138890): unconventional myosin-VIIa isoform X1 [K10359]
- MYO9A (101132392): unconventional myosin-IXa isoform X1 [K10360]
- MYO9B (101141282): myosin IX [K10360]
- MYO15A (101124331): unconventional myosin-XV isoform X1 [K10361]
- MYO15B (101152142): LOW QUALITY PROTEIN: myosin XVB [K10361]
- MYO18B (101137375): unconventional myosin-XVIIIb [K10362]
- MYO18A (101146043): unconventional myosin-XVIIIa isoform X1 [K10362]
- CAPZA2 (101128256): F-actin-capping protein subunit alpha-2 [K10364]
- CAPZA1 (101132243): F-actin-capping protein subunit alpha-1 [K10364]
- CAPZA3 (101152580): F-actin-capping protein subunit alpha-3 [K10364]
- CAPZB (101140941): F-actin-capping protein subunit beta isoform X4 [K10365]
- TNNI1 (101153541): troponin I, slow skeletal muscle [K10371]
- TNNT1 (101136642): troponin T, slow skeletal muscle isoform X1 [K10372]
- TPM1 (101134313): tropomyosin alpha-1 chain isoform X11 [K10373]
- TPM2 (109024829): tropomyosin beta chain isoform X1 [K10374]
- 101129329: tropomyosin 4 [K10375]
- TPM4 (101129425): tropomyosin alpha-4 chain isoform X5 [K10375]
- 115934058: tropomyosin alpha-4 chain-like [K10375]
- 129526105: tropomyosin 4 [K10375]
- 134756755: tropomyosin 4 [K10375]
- TUBG2 (101124457): tubulin gamma-2 chain isoform X1 [K10389]
- 101135064: LOW QUALITY PROTEIN: tubulin gamma-1 chain-like [K10389]
- TUBG1 (101154437): tubulin gamma-1 chain [K10389]
- TUBD1 (101126400): tubulin delta chain isoform X1 [K10390]
- TUBE1 (101145085): tubulin epsilon chain isoform X1 [K10391]
- KIF1C (101144203): kinesin-like protein KIF1C [K10392]
- KIF1B (101151108): kinesin-like protein KIF1B isoform X10 [K10392]
- KIF1A (101151397): kinesin-like protein KIF1A [K10392]
- KIF2B (101127233): kinesin-like protein KIF2B [K10393]
- KIF2C (101143402): kinesin-like protein KIF2C isoform X1 [K10393]
- KIF2A (101150441): kinesin-like protein KIF2A isoform X1 [K10393]
- 101150995: kinesin-like protein KIF24 isoform X2 [K10393]
- KIF3A (101140633): kinesin-like protein KIF3A isoform X2 [K10394]
- KIF4B (101124093): chromosome-associated kinesin KIF4B [K10395]
- KIF4A (101127650): chromosome-associated kinesin KIF4A [K10395]
- KIF5C (101130460): kinesin heavy chain [K10396; EC 5.6.1.3]
- KIF5B (101136770): kinesin-1 heavy chain [K10396; EC 5.6.1.3]
- KIF5A (101145639): kinesin heavy chain [K10396; EC 5.6.1.3]
- KIF9 (101133953): kinesin-like protein KIF9 isoform X3 [K10397]
- 115934981: kinesin-like protein KIF6 [K10397]
- KIF11 (101152687): kinesin-like protein KIF11 [K10398]
- KIF12 (101136412): kinesin-like protein KIF12 isoform X2 [K10399]
- KIF15 (101141100): kinesin-like protein KIF15 [K10400]
- KIF18A (101139738): kinesin-like protein KIF18A [K10401]
- KIF20B (101132465): kinesin-like protein KIF20B isoform X2 [K10402]
- KIF20A (101149256): kinesin-like protein KIF20A [K10402]
- KIF22 (101148771): kinesin-like protein KIF22 [K10403]
- KIF26B (101145262): kinesin-like protein KIF26B [K10404]
- KIF26A (101152599): kinesin-like protein KIF26A [K10404]
- KIFC1 (101148786): kinesin-like protein KIFC1 isoform X2 [K10405; EC 5.6.1.4]
- KIFC2 (101131371): kinesin-like protein KIFC2 [K10406]
- KIFC3 (101142982): kinesin-like protein KIFC3 isoform X9 [K10406]
- KLC3 (101136859): kinesin light chain 3 isoform X1 [K10407]
- KLC2 (101142449): kinesin light chain 2 isoform X3 [K10407]
- KLC1 (101145175): kinesin light chain 1 isoform X30 [K10407]
- KLC4 (101146998): kinesin light chain 4 isoform X2 [K10407]
- DNAH17 (101124191): dynein heavy chain 17, axonemal [K10408]
- DNAH1 (101125412): dynein axonemal heavy chain 1 isoform X1 [K10408]
- DNAH12 (101125647): dynein heavy chain 12, axonemal isoform X2 [K10408]
- 101128989: LOW QUALITY PROTEIN: dynein heavy chain 14, axonemal-like [K10408]
- DNAH2 (101136719): dynein axonemal heavy chain 2 isoform X1 [K10408]
- DNAH7 (101141829): dynein axonemal heavy chain 7 [K10408]
- DNAH9 (101143586): dynein axonemal heavy chain 9 [K10408]
- DNAH6 (101143906): dynein axonemal heavy chain 6 [K10408]
- DNAH8 (101144339): dynein axonemal heavy chain 8 [K10408]
- DNAH10 (101149927): dynein axonemal heavy chain 10 [K10408]
- DNAH11 (101149995): dynein axonemal heavy chain 11 [K10408]
- DNAH5 (101152989): dynein axonemal heavy chain 5 [K10408]
- DNAH3 (101154181): dynein axonemal heavy chain 3 isoform X3 [K10408]
- DNAH14 (101154260): dynein axonemal heavy chain 14 isoform X3 [K10408]
- DNAI1 (101153747): dynein axonemal intermediate chain 1 isoform X5 [K10409]
- 129530372: dynein axonemal intermediate chain 1-like [K10409]
- DNALI1 (101132094): axonemal dynein light intermediate polypeptide 1 [K10410]
- DNAL1 (101141361): dynein axonemal light chain 1 [K10411]
- DNAL4 (101132070): dynein axonemal light chain 4 [K10412]
- DYNC1H1 (101129514): cytoplasmic dynein 1 heavy chain 1 [K10413]
- DYNC2H1 (101136193): cytoplasmic dynein 2 heavy chain 1 isoform X1 [K10414]
- DYNC1I2 (101142819): cytoplasmic dynein 1 intermediate chain 2 isoform X6 [K10415]
- DYNC1I1 (101149633): cytoplasmic dynein 1 intermediate chain 1 isoform X2 [K10415]
- DYNC1LI2 (101127362): cytoplasmic dynein 1 light intermediate chain 2 [K10416]
- DYNC1LI1 (101154530): cytoplasmic dynein 1 light intermediate chain 1 [K10416]
- DYNC2LI1 (101154137): cytoplasmic dynein 2 light intermediate chain 1 isoform X1 [K10417]
- DYNLL2 (101133026): dynein light chain 2, cytoplasmic [K10418]
- 101135308: dynein light chain 1, cytoplasmic-like [K10418]
- 101135579: dynein light chain 1, cytoplasmic-like [K10418]
- DYNLL1 (101136210): dynein light chain 1, cytoplasmic [K10418]
- DYNLRB1 (101146749): dynein light chain roadblock-type 1 isoform X4 [K10419]
- DYNLRB2 (101152749): dynein light chain roadblock-type 2 isoform X3 [K10419]
- DYNLT1 (101134480): dynein light chain Tctex-type 1 isoform X1 [K10420]
- DYNLT3 (109025535): dynein light chain Tctex-type 3 [K10420]
- DCTN2 (101145272): dynactin subunit 2 isoform X1 [K10424]
- DCTN3 (101127533): dynactin subunit 3 [K10425]
- DCTN4 (101130243): dynactin subunit 4 isoform X2 [K10426]
- DCTN5 (101141857): dynactin subunit 5 isoform X1 [K10427]
- DCTN6 (101151218): dynactin subunit 6 [K10428]
- DNAI2 (101135166): dynein axonemal intermediate chain 2 isoform X1 [K11143]
- CENPE (101125296): centromere-associated protein E isoform X10 [K11498]
- TNNC2 (101153374): troponin C, skeletal muscle isoform X1 [K12042]
- TNNI2 (101126574): troponin I, fast skeletal muscle isoform X1 [K12043]
- TNNI3 (101137001): troponin I, cardiac muscle [K12044]
- TNNT2 (101151369): troponin T, cardiac muscle isoform X5 [K12045]
- TNNT3 (101128399): troponin T, fast skeletal muscle isoform X6 [K12046]
- ACTA2 (101151850): actin, aortic smooth muscle [K12313]
- ACTC1 (101150071): actin, alpha cardiac muscle 1 [K12314]
- ACTG2 (101138162): actin, gamma-enteric smooth muscle [K12315]
- MYO10 (101149025): unconventional myosin-X [K12559]
- MYL3 (101130342): myosin light chain 3 isoform X1 [K12749]
- MYL4 (101148883): myosin light chain 4 [K12750]
- 101139541: myosin light polypeptide 6-like [K12751]
- MYL6B (101139755): myosin light chain 6B [K12751]
- MYL6 (101140330): myosin light polypeptide 6 isoform X1 [K12751]
- 109026304: myosin light chain 6 [K12751]
- MYL5 (101125422): myosin light chain 5 [K12753]
- MYL7 (101139698): myosin regulatory light chain 2, atrial isoform isoform X2 [K12754]
- MYL9 (101138103): myosin regulatory light polypeptide 9 [K12755]
- MYL10 (129534756): myosin regulatory light chain 10 [K12756]
- MYL12B (101126168): myosin regulatory light chain 12B [K12757]
- 101127500: myosin regulatory light chain 12A isoform X1 [K12757]
- 109027176: myosin regulatory light chain 12 [K12757]
- 109028042: myosin regulatory light chain 12B-like [K12757]
- 115934314: myosin regulatory light chain 12B-like isoform X1 [K12757]
- MYL11 (101154067): myosin regulatory light chain 2, skeletal muscle isoform isoform X1 [K12758]
- STARD9 (101146255): stAR-related lipid transfer protein 9 isoform X4 [K16491]
- HOOK3 (101147504): protein Hook homolog 3 [K16536]
- ACTR1A (101133468): alpha-centractin [K16575]
- ACTR1B (109024910): beta-centractin isoform X1 [K16575]
- ACTR10 (101143923): actin-related protein 10 [K16576]
- BICDL2 (101126393): BICD family-like cargo adapter 2 isoform X1 [K16756]
- BICDL1 (101127208): BICD family-like cargo adapter 1 isoform X3 [K16756]
- KIF23 (101148651): kinesin-like protein KIF23 isoform X2 [K17387]
- MYO16 (101147562): unconventional myosin-XVI [K17481]
- 101138909: myosin-6 [K17751]
- 101143194: myosin-7 [K17751]
- KIF13A (101133415): kinesin-like protein KIF13A isoform X1 [K17914]
- KIF13B (101145591): kinesin-like protein KIF13B isoform X1 [K17914]
- KIF14 (101145259): kinesin-like protein KIF14 [K17915]
- KIF16B (101143856): kinesin-like protein KIF16B isoform X1 [K17916]
- KIF25 (101145813): LOW QUALITY PROTEIN: kinesin-like protein KIF25 [K18627]
- KIF7 (101124698): kinesin-like protein KIF7 [K18806]
- KIF3B (101151449): kinesin-like protein KIF3B [K20196]
- KIF3C (101124155): kinesin-like protein KIF3C isoform X1 [K20197]
- KIF17 (101128152): kinesin-like protein KIF17 isoform X1 [K20198]
- MYO7B (101125031): unconventional myosin-VIIb [K21868]
- KIF21A (101125757): kinesin-like protein KIF21A isoform X3 [K24185]
- KIF21B (101148117): kinesin-like protein KIF21B isoform X1 [K24185]
- KIF27 (101138377): kinesin-like protein KIF27 isoform X1 [K24186]
- MYH7B (101130149): myosin-7B isoform X1 [K24220]
- MYH15 (101132632): myosin-15 [K24220]
- MYH13 (101135039): myosin-13 [K24220]
- MYH2 (101135406): myosin-2 [K24220]
- MYH4 (101135998): myosin-4 isoform X1 [K24220]
- MYH8 (101137826): myosin-8 isoform X1 [K24220]
- MYH1 (101138202): myosin-1 [K24220]
- MYH3 (101141265): myosin-3 [K24220]
- DNAI3 (101143776): WD repeat-containing protein 63 [K24722]
- DNAI4 (101153283): LOW QUALITY PROTEIN: WD repeat-containing protein 78 [K24723]
- KIFAP3 (101150755): kinesin-associated protein 3 [K25388]
- DYNLT2 (109027892): tctex1 domain-containing protein 3 isoform X1 [K25419]
- DYNLT4 (101144376): tctex1 domain-containing protein 4 [K25420]
- DYNLT5 (101142057): tctex1 domain-containing protein 1 [K25421]
- MYO19 (101131569): unconventional myosin-XIX [K25838]
- KIF18B (101142251): kinesin-like protein KIF18B isoform X1 [K26156]
- KIF19 (101124452): kinesin-like protein KIF19 isoform X1 [K26157]
